Urea cycle in Byssothecium circinans

Class: Nitrogen metabolism. Proteins placed by automatic annotation (unreviewed entries).

Sub-pathway: L-ornithine and urea from L-arginine
Step 1 of 1: arginase (EC 3.5.3.1). Genes: CC80DRAFT_497623 (A0A6A5TK24)
  L-arginine + H2O = urea + L-ornithine [RHEA:20569]
